Nucleotides in Halomonas subglaciescola ACAM 12
Subsystem of EMBL GEMs Halomonas subglaciescola ACAM 12, a genome-scale metabolic model of Halomonas subglaciescola ACAM 12. It holds 3 reactions and 3 genes.
The model file names no subsystems; reactions are grouped by the subsystem or pathway that their identifiers have in BiGG, VMH, KEGG or MetaCyc, so a group may be only a fragment of its pathway.

- CMP + CTP <=> 2 CDP in the cytosol. Adenylate kinase, encoded by WP_079553916.1.
- CTP + DCMP <=> CDP + DCDP in the cytosol. Adenylate kinase, encoded by WP_079553916.1.
- ATP + H+ + Sulfate => Adenosine 5'-phosphosulfate + Diphosphate in the cytosol. Sulfate adenylyltransferase (EC 2.7.7.4), encoded by WP_079551480.1 and WP_079551636.1.